A KEGG organism pathway
Organism: Idiomarina abyssalis (Prokaryotes > Bacteria > other Gammaproteobacteria > Idiomarina)
The steps and any description are KEGG's general ones. This genome's genes are matched to them by orthology.
Only part of this genome's gene assignments is listed here.

Genes:
K5X84_08810: peptidylprolyl isomerase [K03767; EC 5.2.1.8]

The pathway described above: Viral life cycle - HIV-1 - Idiomarina abyssalis
KEGG pathway iab03250
Class: Genetic Information Processing > Information processing in viruses
